Iron-sulfur cluster biosynthesis in Avibacterium avium

Class: Cofactor biosynthesis. Proteins placed by automatic annotation (unreviewed entries).

Member: cysteine desulfurase (EC 2.8.1.7). Genes: iscS_1 (NCTC11297_00610, A0A379APQ5)
  (sulfur carrier)-H + L-cysteine = (sulfur carrier)-SH + L-alanine [RHEA:43892]
